23S rRNA modification in Rhodomicrobium vannielii ATCC 17100

Genome GCF_000166055.1 (Alphaproteobacteria); 6 of 12 orthologous groups present.

- RlmE, 23S rRNA U2552 (ribose-2'-O)-methylase RlmE/FtsJ (COG0293; EC 2.1.1.166): RVAN_RS08360 (WP_013419307.1, 240 aa)
- RlmH, 23S rRNA pseudoU1915 N3-methylase RlmH (COG1576; EC 2.1.1.177): RVAN_RS15340 (WP_013420626.1, 158 aa)
- RlmJ, 23S rRNA A2030 N6-methylase RlmJ (COG2961; EC 2.1.1.266): RVAN_RS17480 (WP_013421025.1, 278 aa)
- RlmN, 23S rRNA A2503 and tRNA A37 adenine C2-methylase RlmN (COG0820; EC 2.1.1.192): RVAN_RS10710 (WP_041788978.1, 401 aa)
- RlhA, 23S rRNA C2501 and tRNA U34 5'-hydroxylation protein RlhA/YrrN/YrrO (COG0826): RVAN_RS14770 (WP_013420514.1, 330 aa), RVAN_RS14775 (WP_013420515.1, 306 aa)
- RluA, 23S rRNA- or tRNA-specific pseudouridine synthase RluA (COG0564; EC 5.4.99.28;EC 5.4.99.29): RVAN_RS08130 (WP_013419263.1, 326 aa), RVAN_RS09610 (WP_013419534.1, 358 aa)
Not found in this genome: RlmF (COG3129), RlmK (COG1092), RlmL (COG0116), RlmM (COG2933), MrnC (COG1939), YhaM (COG3481)
